D-alanine biosynthesis in Mesobaculum littorinae

Class: Amino-acid biosynthesis. Proteins placed by automatic annotation (unreviewed entries).

Sub-pathway: D-alanine from L-alanine
Step 1 of 1: alanine racemase (EC 5.1.1.1). Genes: alr (EKE94_04300, A0A438AMN9)
  L-alanine = D-alanine [RHEA:20249]
